Organism: Hwangdonia SCSIO 19198, genome GCF_032814565.1 (Bacteroidota); 7 of 8 orthologous groups of one pathway present.

- UbiE, Ubiquinone/menaquinone biosynthesis C-methylase UbiE/MenG (COG2226): RNZ46_RS01675 (WP_316983659.1, 233 aa), RNZ46_RS02165 (WP_316983751.1, 213 aa), RNZ46_RS04095 (WP_316984103.1, 322 aa), RNZ46_RS09945 (WP_316982053.1, 242 aa), RNZ46_RS10090 (WP_316982081.1, 254 aa)
- CypX, Cytochrome P450 (COG2124; EC 1.14.14.46): RNZ46_RS08740 (WP_316981831.1, 448 aa)
- BioF, 7-keto-8-aminopelargonate synthetase (COG0156; EC 2.3.1.47): RNZ46_RS05410 (WP_316984359.1, 389 aa), RNZ46_RS06780 (WP_316984622.1, 341 aa), RNZ46_RS07560 (WP_316984771.1, 398 aa), RNZ46_RS15580 (WP_316983095.1, 419 aa)
- BioA, Adenosylmethionine-8-amino-7-oxononanoate aminotransferase (COG0161; EC 2.6.1.62): RNZ46_RS05395 (WP_316984356.1, 421 aa)
- BioD, Dethiobiotin synthetase (COG0132; EC 6.3.3.3): RNZ46_RS05400 (WP_316984357.1, 204 aa)
- BioB, Biotin synthase (COG0502; EC 2.8.1.6): RNZ46_RS06390 (WP_316984550.1, 365 aa)
- BirA2, Biotin-protein ligase (COG0340; EC 6.3.4.15): RNZ46_RS11395 (WP_316982322.1, 242 aa)
Not found in this genome: BioW (COG1424)

Pathway or system: Biotin biosynthesis.
